TCA cycle, glyoxylate bypass in Amphritea atlantica JCM 14776

Genome GCF_024347255.1 (Gammaproteobacteria); 2 of 2 orthologous groups present.

- AceA, Isocitrate lyase (COG2224; EC 4.1.3.1): OCU43_RS10625 (WP_261833002.1, 531 aa), OCU43_RS11795 (WP_261832930.1, 531 aa)
- AceB, Malate synthase (COG2225; EC 2.3.3.9): OCU43_RS01450 (WP_091354859.1, 725 aa)
